Aminoacyl-tRNA biosynthesis in unclassified Lactobacillus (metagenomic species pangenome msp_1947)
Subsystem of Gut microbiome atlas model msp_1947, a genome-scale metabolic model of unclassified Lactobacillus (metagenomic species pangenome msp_1947). It holds 11 reactions.
The model file names no subsystems; reactions are grouped by the subsystem or pathway that their identifiers have in BiGG, VMH, KEGG or MetaCyc, so a group may be only a fragment of its pathway.

1. L-Tyrosine:tRNA(Tyr) ligase (AMP-forming) (rxn06280), EC 6.1.1.1
   ATP + H+ + L-Tyrosine + tRNA(Tyr) → PPi + AMP + L-Tyrosyl-tRNA(Tyr)  (cytosol)

2. L-Arginine:tRNA(Arg) ligase (AMP-forming) (rxn06432), EC 6.1.1.19
   ATP + L-Arginine + H+ + tRNA(Arg) → PPi + AMP + L-Arginyl-tRNA  (cytosol)

3. L-Asparagine:tRNA(Asn) ligase (AMP-forming) (rxn06434), EC 6.1.1.22
   ATP + H+ + L-Asparagine + tRNA(Asn) → PPi + AMP + Asn-tRNA(Asn)  (cytosol)

4. Glycine:tRNA(Gly) ligase (AMP-forming) (rxn06438), EC 6.1.1.14
   ATP + Glycine + H+ + tRNA(Gly) → PPi + AMP + Glycyl-tRNA(Gly)  (cytosol)

5. L-Histidine:tRNA(His) ligase (AMP-forming) (rxn06439), EC 6.1.1.21
   ATP + H+ + L-Histidine + tRNA(His) → PPi + AMP + L-Histidyl-tRNA(His)  (cytosol)

6. L-Methionine:tRNAMet ligase (AMP-forming) (rxn06443), EC 6.1.1.10
   ATP + L-Methionine + H+ + tRNA(Met) → PPi + AMP + L-Methionyl-tRNA  (cytosol)

7. L-Phenylalanine:tRNA(Ala) ligase (AMP-forming) (rxn06444), EC 6.1.1.20
   ATP + L-Phenylalanine + H+ + tRNA(Phe) → PPi + AMP + L-Phenylalanyl-tRNA(Phe)  (cytosol)

8. L-Serine:tRNA(Ser) ligase (AMP-forming) (rxn06446), EC 6.1.1.11
   ATP + L-Serine + tRNA(Ser) → PPi + AMP + L-Seryl-tRNA(Ser)  (cytosol)

9. L-Threonine:tRNA(Thr) ligase (AMP-forming) (rxn06447), EC 6.1.1.3
   ATP + L-Threonine + tRNA(Thr) → PPi + AMP + L-Threonyl-tRNA(Thr)  (cytosol)

10. L-Tryptophan -tRNA(Trp) ligase (AMP-forming) (rxn06448), EC 6.1.1.2
   ATP + L-Tryptophan + H+ + tRNA(Trp) → PPi + AMP + L-Tryptophanyl-tRNA(Trp)  (cytosol)

11. L-Aspartate:tRNA(Asp) ligase (AMP-forming) (rxn06936), EC 6.1.1.12, 6.1.1.23
   ATP + L-Aspartate + H+ + tRNA(Asp) → PPi + AMP + L-Aspartyl-tRNA(Asp)  (cytosol)